Benzoate degradation - Coxiella burnetii RSA 331
KEGG pathway cbs00362
Organism: Coxiella burnetii RSA 331 (Prokaryotes > Bacteria > other Gammaproteobacteria > Coxiella)
Derived from the reference map by orthology, which does not show that the pathway is active here.
Class: Metabolism > Xenobiotics biodegradation and metabolism

[Reactions]
- 3-Hydroxypimeloyl-CoA => 3-Oxopimeloyl-CoA. 3-Hydroxypimeloyl-CoA + NAD+ <=> 3-Oxopimeloyl-CoA + NADH + H+ (R05305, EC 1.1.1.35). Catalysed by 3-hydroxyacyl-CoA dehydrogenase / enoyl-CoA hydratase / 3-hydroxybutyryl-CoA epimerase: COXBURSA331_A0690.
- Crotonoyl-CoA => (S)-3-Hydroxybutanoyl-CoA. (S)-3-Hydroxybutanoyl-CoA <=> Crotonoyl-CoA + H2O (R03026, EC 4.2.1.17). Catalysed by 3-hydroxyacyl-CoA dehydrogenase / enoyl-CoA hydratase / 3-hydroxybutyryl-CoA epimerase: COXBURSA331_A0690.
- Acetoacetyl-CoA => Acetyl-CoA. 2 Acetyl-CoA <=> CoA + Acetoacetyl-CoA (R00238, EC 2.3.1.9). Catalysed by acetyl-CoA C-acetyltransferase: COXBURSA331_A0689, COXBURSA331_A0965.
